Pyridoxal phosphate biosynthesis in Peptoniphilus harei NCTC13077

Genome GCF_900638565.1 (Tissierellia); 1 of 8 orthologous groups present.

- PdxB, 4-phosphoerythronate dehydrogenase (COG1052; EC 1.1.1.290): EL281_RS01050 (WP_126438855.1, 317 aa)
  4-phospho-D-erythronate + NAD(+) = (R)-3-hydroxy-2-oxo-4-phosphooxybutanoate + NADH + H(+)
Not found in this genome: dxs (COG1154), pdxA (COG1995), pdxJ (COG0854), pdxK (COG2240), pdxH (COG0259), SNZ1 (COG0214), SNZ2 (COG0311)
